Pyrimidine degradation in endosymbiont of unidentified scaly snail isolate Monju

Genome GCF_000801295.1 (Gammaproteobacteria); 1 of 7 orthologous groups present.

- RidA, Enamine deaminase RidA (COG0251; EC 3.5.99.10): EBS_RS01130 (WP_043109021.1, 128 aa)
Not found in this genome: SsuD (COG2141), PncA (COG1335), NfnB (COG0778), YdfG (COG4221), RutF (COG1853), UraA (COG2233)
